L-asparagine biosynthesis in Treponema ruminis

Class: Amino-acid biosynthesis. Proteins placed by automatic annotation (unreviewed entries).

Sub-pathway: L-asparagine from L-aspartate (ammonia route)
Step 1 of 1: aspartate--ammonia ligase (EC 6.3.1.1). Genes: asnA (HNP76_001828, A0A7W8G9T1)
  L-aspartate + NH4(+) + ATP = L-asparagine + AMP + diphosphate + H(+) [RHEA:11372]
